Organism: Lonicera japonica
Source: MapMan bin assignment (PLAZA 5.0)

Genes assigned to this bin (1):
- Lj9C714G7

MapMan bin: RNA processing > RNA 3'-end processing > mRNA polyadenylation > Cleavage and Polyadenylation Specificity Factor (CPSF) complex > component Fip1
Identifier: 16.3.1.2.6
Parent bin: RNA processing > RNA 3'-end processing > mRNA polyadenylation > Cleavage and Polyadenylation Specificity Factor (CPSF) complex
